Pyrimidine biosynthesis in Neorhizobium galegae bv. orientalis HAMBI 540

Genome GCF_000731315.1 (Alphaproteobacteria); 10 of 10 orthologous groups present.

- PyrB, Asparta (COG0540; Hte carbamoyltransferase, catalytic subunit): RG540_RS06145 (WP_038585751.1, 313 aa)
- PyrC, Dihydroorotase (COG0418; EC 3.5.2.3): RG540_RS00405 (WP_038583472.1, 347 aa)
- AllB, Dihydroorotase (COG0044; EC 3.5.2.3): RG540_RS06140 (WP_038585748.1, 428 aa), RG540_RS13700 (WP_038588854.1, 484 aa), RG540_RS20335 (WP_038591719.1, 456 aa)
- PyrD, Dihydroorotate dehydrogenase (COG0167; EC 1.3.5.2): RG540_RS13625 (WP_038588821.1, 437 aa), RG540_RS24820 (WP_041364514.1, 363 aa), RG540_RS25625 (WP_041364719.1, 311 aa)
- PyrE, Orotate phosphoribosyltransferase (COG0461; EC 2.4.2.10): RG540_RS00415 (WP_038583477.1, 231 aa)
- PyrF, Orotidine-5'-phosphate decarboxylase (COG0284; EC 4.1.1.23): RG540_RS22295 (WP_038592630.1, 230 aa)
- Adk, Adenylate kinase (COG0563; EC 2.7.4.3): RG540_RS06545 (WP_038542174.1, 216 aa), RG540_RS07915 (WP_174479296.1, 194 aa), RG540_RS14975 (WP_051909641.1, 159 aa)
- PyrH, Uridylate kinase (COG0528; EC 2.7.4.22): RG540_RS07785 (WP_038542600.1, 240 aa)
- Ndk, Nucleoside diphosphate kinase (COG0105; EC 2.7.4.6): RG540_RS05295 (WP_007769585.1, 140 aa)
- PyrG, CTP synthase (UTP-ammonia lyase) (COG0504; EC 6.3.4.2): RG540_RS09135 (WP_038586942.1, 542 aa)
